L-arginine biosynthesis in Pedobacter insulae

Class: Amino-acid biosynthesis. Proteins placed by automatic annotation (unreviewed entries).

Sub-pathway: N(2)-acetyl-L-ornithine from L-glutamate
Step 2 of 4: acetylglutamate kinase (EC 2.7.2.8). Genes: argB (SAMN04489864_10119, A0A1I2SRQ0)
  N-acetyl-L-glutamate + ATP = N-acetyl-L-glutamyl 5-phosphate + ADP [RHEA:14629]
Step 3 of 4: N-acetyl-gamma-glutamyl-phosphate reductase (EC 1.2.1.38). Genes: argC (SAMN04489864_10116, A0A1I2SRV1)
  N-acetyl-L-glutamate 5-semialdehyde + phosphate + NADP(+) = N-acetyl-L-glutamyl 5-phosphate + NADPH + H(+) [RHEA:21588]

Sub-pathway: carbamoyl phosphate from bicarbonate
Step 1 of 1: carbamoyl-phosphate synthase (glutamine-hydrolyzing) (EC 6.3.5.5). Genes: carA (SAMN04489864_103351, A0A1I2VYG5)
  hydrogencarbonate + L-glutamine + 2 ATP + H2O = carbamoyl phosphate + L-glutamate + 2 ADP + phosphate + 2 H(+) [RHEA:18633]
  L-glutamine + H2O = L-glutamate + NH4(+) [RHEA:15889]

Sub-pathway: L-arginine from L-ornithine and carbamoyl phosphate
Step 3 of 3: argininosuccinate lyase (EC 4.3.2.1). Genes: argH (SAMN04489864_10127, A0A1I2SS60)
  2-(N(omega)-L-arginino)succinate = fumarate + L-arginine [RHEA:24020]

Not placed at a step:
Member: N-succinylornithine carbamoyltransferase (EC 2.1.3.11). Genes: argF' (SAMN04489864_10118, A0A1I2SRD7)
  N(2)-succinyl-L-ornithine + carbamoyl phosphate = N(2)-succinyl-L-citrulline + phosphate + H(+) [RHEA:25884]
Other members. Genes: SAMN04489864_10115 (A0A1I2SQT6)
